AGORA2 Oceanobacillus caeni HM6: Vitamin B2 metabolism
Organism: Oceanobacillus caeni HM6
11 reactions and 14 genes.
Reactions are grouped by the subsystem they have in other AGORA2 strains.

reaction | equation | compartment | EC | gene rule | PMID
DB4PS: 3,4-Dihydroxy-2-butanone-4-phosphate synthase | D-ribulose 5-phosphate(2-) => 3,4-dihydroxy-2-butanone 4-phosphate + Formate + H+ | cytoplasm | 4.1.99.12 | (AFL42_RS09155 or AFL42_RS08980) and AFL42_RS09155 | -
RBFSa: riboflavin synthase | 4-(1-D-Ribitylamino)-5-aminouracil + 3,4-dihydroxy-2-butanone 4-phosphate => 6,7-Dimethyl-8-(1-D-ribityl)lumazine + 2 H2O + phosphate | cytoplasm | 2.5.1.9 | AFL42_RS09150 | -
RBFSb: riboflavin synthase | 2 6,7-Dimethyl-8-(1-D-ribityl)lumazine => 4-(1-D-Ribitylamino)-5-aminouracil + Riboflavin | cytoplasm | 2.5.1.9 | AFL42_RS09160 | -
RBFK: Riboflavin Kinase | ATP + Riboflavin => ADP + FMN + H+ | cytoplasm | 2.7.1.26 | AFL42_RS04435 and AFL42_RS04435 | -
FMNAT: FMN Adenylyltransferase | ATP + FMN + H+ => FAD + Diphosphate | cytoplasm | 2.7.7.2 | AFL42_RS04435 and AFL42_RS04435 | -
FMNRx: FMN reductase | FMN + H+ + NADH => Reduced FMN + NAD+ | cytoplasm | 1.5.1.29 | AFL42_RS08855 or AFL42_RS16575 or AFL42_RS17085 | -
FERO: Ferroxidase | 4 Fe2+ + 4 H+ + O2 => 4 Fe3+ + 2 H2O | cytoplasm | 1.16.3.1 | AFL42_RS12790 | -
GTPCII: GTP cyclohydrolase II | GTP + 3 H2O => 2,5-Diamino-6-hydroxy-4-(5-phosphoribosylamino)-pyrimidine + Formate + 2 H+ + Diphosphate | cytoplasm | 3.5.4.25 | AFL42_RS08980 or AFL42_RS09155 | -
DHPPDA: diaminohydroxyphosphoribosylaminopyrimidine deaminase | 2,5-Diamino-6-hydroxy-4-(5-phosphoribosylamino)-pyrimidine + H2O + H+ => 5-Amino-6-(5-phosphoribosylamino)uracil + Ammonium | cytoplasm | 3.5.4.26 | AFL42_RS08975 and AFL42_RS08975 | -
APRAUR: 5-amino-6-(5-phosphoribosylamino)uracil reductase | 5-Amino-6-(5-phosphoribosylamino)uracil + H+ + NADPH => 5-Amino-6-(5-phosphoribitylamino)uracil + NADP+ | cytoplasm | 1.1.1.193 | AFL42_RS08975 | -
GTPDPK: GTP diphosphokinase | ATP + GTP => AMP + Guanosine 3-diphosphate 5-triphosphate + H+ | cytoplasm | 2.7.6.5 | AFL42_RS03010 or AFL42_RS04180 or AFL42_RS10410 or AFL42_RS14035 | -